Pathway: beta-Lactam resistance - Streptomyces fagopyri
KEGG pathway sfy01501
Organism: Streptomyces fagopyri (Prokaryotes > Bacteria > Actinomycetota > Streptomyces)
The steps and any description are KEGG's general ones. This genome's genes are matched to them by orthology.
Only part of this genome's gene assignments is listed here.
Class: Human Diseases > Drug resistance: antimicrobial

Interactions and regulation (reference wiring, genes placed by orthology)
* Key: -> activation, -| inhibition, => induced expression, =| repressed expression, --- binding, -+- dissociation, ..> indirect effect, -/- lost interaction, ... state change.
* beta-Lactam antibiotics -| mrdA
* beta-Lactam antibiotics -> GFH48_15520 [oppA] group (GFH48_15520 [oppA], GFH48_15545 [oppA], GFH48_15515 [oppB], GFH48_15540 [oppB], GFH48_15510 [oppC], GFH48_15535 [oppC], GFH48_15505 [oppD], GFH48_15530 [oppD], GFH48_15500 [oppF], GFH48_15525 [oppF]) (indirect effect)
* GFH48_15520 [oppA] group -> GFH48_06630 [nagZ]/GFH48_14855 [nagZ]/GFH48_25820 [nagZ] (indirect effect)

Genes
* GFH48_06630: glycoside hydrolase family 3 protein [K01207; EC 3.2.1.52]
* GFH48_14855: glycoside hydrolase family 3 protein [K01207; EC 3.2.1.52]
* GFH48_25820: glycoside hydrolase family 3 protein [K01207; EC 3.2.1.52]
* mrdA (GFH48_26640): penicillin-binding protein 2 [K05515; EC 3.4.16.4]
* GFH48_15500: dipeptide ABC transporter ATP-binding protein [K10823]
* GFH48_15525: dipeptide ABC transporter ATP-binding protein [K10823]
* GFH48_15520: ABC transporter substrate-binding protein [K15580]
* GFH48_15545: ABC transporter substrate-binding protein [K15580]
* GFH48_15515: ABC transporter permease subunit [K15581]
* GFH48_15540: ABC transporter permease subunit [K15581]
* GFH48_15510: ABC transporter permease subunit [K15582]
* GFH48_15535: ABC transporter permease subunit [K15582]
* GFH48_15505: ATP-binding cassette domain-containing protein [K15583]
* GFH48_15530: ATP-binding cassette domain-containing protein [K15583]
